Organism: Micropruina glycogenica. Proteins placed by automatic annotation (unreviewed entries).

Sub-pathway: (4-hydroxyphenyl)pyruvate from prephenate (NAD(+) route)
Step 1 of 1: prephenate dehydrogenase (EC 1.3.1.12). Genes: MPLG2_1398 (A0A2N9JGA1)
  prephenate + NAD(+) = 3-(4-hydroxyphenyl)pyruvate + CO2 + NADH [RHEA:13869]

Pathway: L-tyrosine biosynthesis (amino-acid biosynthesis) in Micropruina glycogenica.
